L-valine biosynthesis in Mycobacterium fragae

Class: Amino-acid biosynthesis. Proteins placed by automatic annotation (unreviewed entries).

Sub-pathway: L-valine from pyruvate
Step 1 of 4: acetolactate synthase (EC 2.2.1.6). Genes: AWC06_21900 (A0A1X1UM96), AWC06_20700 (A0A1X1UNB6), AWC06_19150 (A0A1X1UNW1), AWC06_17525 (A0A1X1UQQ8), AWC06_11030 (A0A1X1UYR4), AWC06_10695 (A0A1X1V0A4), AWC06_04430 (A0A1X1V6Y8), AWC06_04435 (A0A1X1V6Z5)
  2 pyruvate + H(+) = (2S)-2-acetolactate + CO2 [RHEA:25249]
Step 2 of 4: ketol-acid reductoisomerase (NADP(+)) (EC 1.1.1.86); ketol-acid reductoisomerase [NAD(P)(+)] (EC 1.1.1.383). Genes: ilvC (AWC06_04425, A0A1X1V712)
  (2R)-2,3-dihydroxy-3-methylbutanoate + NADP(+) = (2S)-2-acetolactate + NADPH + H(+) [RHEA:22068]
  (2R,3R)-2,3-dihydroxy-3-methylpentanoate + NADP(+) = (S)-2-ethyl-2-hydroxy-3-oxobutanoate + NADPH + H(+) [RHEA:13493]
Step 3 of 4: dihydroxy-acid dehydratase (EC 4.2.1.9). Genes: ilvD (AWC06_22520, A0A1X1UN31)
  (2R)-2,3-dihydroxy-3-methylbutanoate = 3-methyl-2-oxobutanoate + H2O [RHEA:24809]
  (2R,3R)-2,3-dihydroxy-3-methylpentanoate = (S)-3-methyl-2-oxopentanoate + H2O [RHEA:27694]
Step 4 of 4: branched-chain-amino-acid transaminase (EC 2.6.1.42). Genes: AWC06_02005 (A0A1X1UJH3)
  L-leucine + 2-oxoglutarate = 4-methyl-2-oxopentanoate + L-glutamate [RHEA:18321]
  L-valine + 2-oxoglutarate = 3-methyl-2-oxobutanoate + L-glutamate [RHEA:24813]
  L-isoleucine + 2-oxoglutarate = (S)-3-methyl-2-oxopentanoate + L-glutamate [RHEA:24801]

Not placed at a step:
Other members. Genes: AWC06_06660 (A0A1X1V5C0)
